Organism: Natronobacterium texcoconense. Proteins placed by automatic annotation (unreviewed entries).

Other members. Genes: SAMN04489842_1277 (A0A1H1C5D7), SAMN04489842_1276 (A0A1H1C5I2)

Pathway: poly-(R)-3-hydroxybutanoate biosynthesis (biopolymer metabolism) in Natronobacterium texcoconense.
